A KEGG organism pathway
Organism: Prunus avium (sweet cherry) (Eukaryotes > Plants > Eudicots > Rose family)
Derived from the reference map by orthology, which does not show that the pathway is active here.

Genes:
* 110767188: uncharacterized protein LOC110767188 [K01278; EC 3.4.14.5]
* 110765385: vacuolar-sorting protein BRO1 [K12200]
* VPS46.2 (110769913): ESCRT-related protein CHMP1B [K12197]
* 110744825: vacuolar protein sorting-associated protein 32 homolog 2-like [K12194]
* 110751074: vacuolar protein sorting-associated protein 32 homolog 2 [K12194]
* 110755758: charged multivesicular body protein 7 isoform X1 [K15053]
* SKD1 (110763308): protein SUPPRESSOR OF K(+) TRANSPORT GROWTH DEFECT 1 [K12196]
* 110745990: protein ELC-like isoform X1 [K12183]
* 110746526: protein ELC-like isoform X1 [K12183]
* 110763712: protein ELC-like [K12183]
* 110770636: protein ELC-like isoform X1 [K12183]

The pathway described above: Virion - Hepatitis viruses - Prunus avium (sweet cherry)
KEGG pathway pavi03272
Class: Genetic Information Processing > Information processing in viruses
